Photosynthesis > photophosphorylation > chlororespiration > NADH dehydrogenase-like (NDH) complex > lumen subcomplex L
Lonicera japonica, MapMan bin assignment (PLAZA 5.0)

Identifier: 1.1.8.1.4
Parent bin: Photosynthesis > photophosphorylation > chlororespiration > NADH dehydrogenase-like (NDH) complex
Child terms with annotated genes: Photosynthesis > photophosphorylation > chlororespiration > NADH dehydrogenase-like (NDH) complex > lumen subcomplex L > component PnsL2/PQL1 (1); Photosynthesis > photophosphorylation > chlororespiration > NADH dehydrogenase-like (NDH) complex > lumen subcomplex L > component PnsL3/PQL2 (1); Photosynthesis > photophosphorylation > chlororespiration > NADH dehydrogenase-like (NDH) complex > lumen subcomplex L > component PnsL4 (1); Photosynthesis > photophosphorylation > chlororespiration > NADH dehydrogenase-like (NDH) complex > lumen subcomplex L > component PnsL5 (1)

Photosynthesis > photophosphorylation > chlororespiration > NADH dehydrogenase-like (NDH) complex > lumen subcomplex L > component PnsL2/PQL1 (1):
- Lj3A1035T52

Photosynthesis > photophosphorylation > chlororespiration > NADH dehydrogenase-like (NDH) complex > lumen subcomplex L > component PnsL3/PQL2 (1):
Lj8A165T109

Photosynthesis > photophosphorylation > chlororespiration > NADH dehydrogenase-like (NDH) complex > lumen subcomplex L > component PnsL4 (1):
- Lj4C880G13

Photosynthesis > photophosphorylation > chlororespiration > NADH dehydrogenase-like (NDH) complex > lumen subcomplex L > component PnsL5 (1):
- Lj6A831T30
